RNA biosynthesis > DNA-dependent RNA polymerase (Pol) complexes > Pol I-V shared regulatory components
Glycine max, MapMan bin assignment (PLAZA 5.0)

Identifier: 15.1.6
Parent bin: RNA biosynthesis > DNA-dependent RNA polymerase (Pol) complexes
Child terms with annotated genes: RNA biosynthesis > DNA-dependent RNA polymerase (Pol) complexes > Pol I-V shared regulatory components > subunit 3 (2); RNA biosynthesis > DNA-dependent RNA polymerase (Pol) complexes > Pol I-V shared regulatory components > subunit 12 (2); RNA biosynthesis > DNA-dependent RNA polymerase (Pol) complexes > Pol I-V shared regulatory components > subunit 4 (6); RNA biosynthesis > DNA-dependent RNA polymerase (Pol) complexes > Pol I-V shared regulatory components > subunit 5 (6); RNA biosynthesis > DNA-dependent RNA polymerase (Pol) complexes > Pol I-V shared regulatory components > subunit 6 (2); RNA biosynthesis > DNA-dependent RNA polymerase (Pol) complexes > Pol I-V shared regulatory components > subunit 7 (3); RNA biosynthesis > DNA-dependent RNA polymerase (Pol) complexes > Pol I-V shared regulatory components > subunit 8 (4); RNA biosynthesis > DNA-dependent RNA polymerase (Pol) complexes > Pol I-V shared regulatory components > subunit 9 (3); RNA biosynthesis > DNA-dependent RNA polymerase (Pol) complexes > Pol I-V shared regulatory components > subunit 10 (4); RNA biosynthesis > DNA-dependent RNA polymerase (Pol) complexes > Pol I-V shared regulatory components > subunit 11 (5)

RNA biosynthesis > DNA-dependent RNA polymerase (Pol) complexes > Pol I-V shared regulatory components > subunit 3 (2):
LOC100779047, LOC100792565

RNA biosynthesis > DNA-dependent RNA polymerase (Pol) complexes > Pol I-V shared regulatory components > subunit 12 (2):
- LOC100500417 (DNA-directed RNA polymerases II, IV and V subunit 12)
- LOC100790164 (DNA-directed RNA polymerases II, IV and V subunit 12)

RNA biosynthesis > DNA-dependent RNA polymerase (Pol) complexes > Pol I-V shared regulatory components > subunit 4 (6):
- LOC100527316 (DNA-directed RNA polymerase II subunit)
- LOC100499661 (uncharacterized LOC100499661)
- LOC100809792 (DNA-directed RNA polymerases IV and V subunit 4)
- LOC100527704 (DNA-directed RNA polymerase II subunit RPB4)
- LOC100775535 (DNA-directed RNA polymerases IV and V subunit 4)
- Glyma.08G146800

RNA biosynthesis > DNA-dependent RNA polymerase (Pol) complexes > Pol I-V shared regulatory components > subunit 5 (6):
LOC100306033, LOC100306098, LOC100499667, LOC100799908, LOC100805412, LOC102670224

RNA biosynthesis > DNA-dependent RNA polymerase (Pol) complexes > Pol I-V shared regulatory components > subunit 6 (2):
LOC100305739, LOC100794926

RNA biosynthesis > DNA-dependent RNA polymerase (Pol) complexes > Pol I-V shared regulatory components > subunit 7 (3):
- LOC100527862 (uncharacterized LOC100527862)
- LOC100793057 (DNA-directed RNA polymerase II subunit RPB7)
- RNA polymerase II (DNA-directed RNA polymerase II subunit RPB7)

RNA biosynthesis > DNA-dependent RNA polymerase (Pol) complexes > Pol I-V shared regulatory components > subunit 8 (4):
LOC100499860, LOC100780342, LOC100806909, LOC100816388

RNA biosynthesis > DNA-dependent RNA polymerase (Pol) complexes > Pol I-V shared regulatory components > subunit 9 (3):
- LOC100305979 (uncharacterized LOC100305979)
- LOC100802125 (DNA-directed RNA polymerases II, IV and V subunit 9A)
- LOC100806190 (DNA-directed RNA polymerases II, IV and V subunit 9A)

RNA biosynthesis > DNA-dependent RNA polymerase (Pol) complexes > Pol I-V shared regulatory components > subunit 10 (4):
- LOC100500450 (DNA-directed RNA polymerase subunit 10-like protein)
- LOC100527000 (DNA-directed RNA polymerase subunit 10-like protein)
- LOC100775415 (DNA-directed RNA polymerase subunit 10-like protein)
- LOC100797078 (DNA-directed RNA polymerase subunit 10-like protein)

RNA biosynthesis > DNA-dependent RNA polymerase (Pol) complexes > Pol I-V shared regulatory components > subunit 11 (5):
LOC100500695, LOC100527865, LOC100784219, LOC100804393, LOC100807892
